# Glycerophospholipid metabolism - Desulfosarcina widdelii
KEGG pathway dwd00564
Organism: Desulfosarcina widdelii (Prokaryotes > Bacteria > Thermodesulfobacteriota > Desulfosarcina)
Derived from the reference map by orthology, which does not show that the pathway is active here.
Class: Metabolism > Lipid metabolism

Phosphatidylethanolamine (PE) biosynthesis, PA => PS => PE (module M00093, complete in this genome)
Step 1: Phosphatidate => CDP-diacylglycerol. CTP + Phosphatidate <=> Diphosphate + CDP-diacylglycerol (R01799, EC 2.7.7.41). Catalysed by phosphatidate cytidylyltransferase: cdsA (DSCW_67080).
Step 2: CDP-diacylglycerol => Phosphatidylserine. CDP-diacylglycerol + L-Serine <=> CMP + Phosphatidylserine (R01800, EC 2.7.8.8). Catalysed by CDP-diacylglycerol---serine O-phosphatidyltransferase: DSCW_28290.
Step 3: Phosphatidylserine => Phosphatidylethanolamine. Phosphatidylserine <=> Phosphatidylethanolamine + CO2 (R02055, EC 4.1.1.65). Catalysed by phosphatidylserine decarboxylase: psd (DSCW_11960), DSCW_58050.

Further reactions
  Phosphatidylcholine => Phosphatidate. Phosphatidylcholine + H2O <=> Phosphatidate + Choline (R01310, EC 3.1.4.4). Catalysed by phospholipase D1/2: DSCW_55880.
  1,2-Diacyl-sn-glycerol => Phosphatidate. ATP + 1,2-Diacyl-sn-glycerol <=> ADP + Phosphatidate (R02240, EC 2.7.1.107). Catalysed by diacylglycerol kinase (ATP): DSCW_40820.
  Phosphatidylcholine => 1-Acyl-sn-glycero-3-phosphocholine. Phosphatidylcholine + H2O <=> 1-Acyl-sn-glycero-3-phosphocholine + Fatty acid (R01315, EC 3.1.1.4). Catalysed by phospholipase A1/A2: DSCW_04790, DSCW_35370.
  Phosphatidylcholine => 2-Acyl-sn-glycero-3-phosphocholine. Phosphatidylcholine + H2O <=> 2-Acyl-sn-glycero-3-phosphocholine + Fatty acid (R01316, EC 3.1.1.32). Catalysed by phospholipase A1/A2: DSCW_04790, DSCW_35370.
  sn-Glycero-3-phosphocholine => sn-Glycerol 3-phosphate + Choline. sn-Glycero-3-phosphocholine + H2O <=> Choline + sn-Glycerol 3-phosphate (R01030, EC 3.1.4.46). Catalysed by glycerophosphoryl diester phosphodiesterase: DSCW_25900, ugpQ (DSCW_42720).
  sn-Glycerol 3-phosphate <=> Glycerone phosphate. sn-Glycerol 3-phosphate + NAD+ <=> Glycerone phosphate + NADH + H+ (R00842, EC 1.1.1.94). Catalysed by glycerol-3-phosphate dehydrogenase (NAD(P)+): gpsA (DSCW_19430).
  1-Acyl-sn-glycerol 3-phosphate => Phosphatidate. Phosphatidate + CoA <=> 1-Acyl-sn-glycerol 3-phosphate + Acyl-CoA (R02241, EC 2.3.1.51). Catalysed by 1-acyl-sn-glycerol-3-phosphate acyltransferase: DSCW_35460, DSCW_38040, DSCW_40830, DSCW_61220.
  sn-Glycerol 3-phosphate <=> Glycerone phosphate. sn-Glycerol 3-phosphate + NADP+ <=> Glycerone phosphate + NADPH + H+ (R00844, EC 1.1.1.94). Catalysed by glycerol-3-phosphate dehydrogenase (NAD(P)+): gpsA.
  sn-Glycerol 3-phosphate <=> Glycerone phosphate. sn-Glycerol 3-phosphate + FAD <=> Glycerone phosphate + FADH2 (R00848, EC 1.1.5.3). Catalysed by glycerol-3-phosphate dehydrogenase: glpA_1 (DSCW_00800), DSCW_41280, DSCW_44440, glpA_2 (DSCW_59940), glpA_3 (DSCW_61610); glycerol-3-phosphate dehydrogenase subunit B: DSCW_41270.
  sn-Glycerol 3-phosphate => 1-Acyl-sn-glycerol 3-phosphate. sn-Glycerol 3-phosphate + Acyl-CoA <=> 1-Acyl-sn-glycerol 3-phosphate + CoA (R00851, EC 2.3.1.15). Catalysed by glycerol-3-phosphate O-acyltransferase: DSCW_12520, DSCW_13450.
  sn-Glycerol 3-phosphate => 1-Acyl-sn-glycerol 3-phosphate. Acyl phosphate + sn-Glycerol 3-phosphate <=> 1-Acyl-sn-glycerol 3-phosphate + Orthophosphate (R12241, EC 2.3.1.275). Catalysed by acyl phosphate:glycerol-3-phosphate acyltransferase: plsY (DSCW_27870).
  Phosphatidylserine => 2-Acyl-sn-glycero-3-phosphoserine. Phosphatidylserine + H2O <=> 2-Acyl-sn-glycero-3-phosphoserine + Fatty acid (R04034, EC 3.1.1.32). Catalysed by phospholipase A1/A2: DSCW_04790, DSCW_35370.
  Phosphatidylethanolamine => Phosphatidate. Phosphatidylethanolamine + H2O <=> Ethanolamine + Phosphatidate (R02051, EC 3.1.4.4). Catalysed by phospholipase D1/2: DSCW_55880.
  Ethanolamine <=> Acetaldehyde. Ethanolamine <=> Acetaldehyde + Ammonia (R00749, EC 4.3.1.7). Catalysed by ethanolamine ammonia-lyase large subunit: eutB_2 (DSCW_57440); ethanolamine ammonia-lyase small subunit: eutC (DSCW_57450).
  Phosphatidylethanolamine => 1-Acyl-sn-glycero-3-phosphoethanolamine. Phosphatidylethanolamine + H2O <=> 1-Acyl-sn-glycero-3-phosphoethanolamine + Fatty acid (R02053, EC 3.1.1.4). Catalysed by phospholipase A1/A2: DSCW_04790, DSCW_35370.
  sn-Glycero-3-phosphoethanolamine => Ethanolamine + sn-Glycerol 3-phosphate. sn-Glycero-3-phosphoethanolamine + H2O <=> Ethanolamine + sn-Glycerol 3-phosphate (R01470, EC 3.1.4.46). Catalysed by glycerophosphoryl diester phosphodiesterase: DSCW_25900, ugpQ.
  Phosphatidylethanolamine => 2-Acyl-sn-glycero-3-phosphoethanolamine. Phosphatidylethanolamine + H2O <=> 2-Acyl-sn-glycero-3-phosphoethanolamine + Fatty acid (R02054, EC 3.1.1.32). Catalysed by phospholipase A1/A2: DSCW_04790, DSCW_35370.
  CDP-diacylglycerol => Phosphatidylglycerophosphate. CDP-diacylglycerol + sn-Glycerol 3-phosphate <=> CMP + Phosphatidylglycerophosphate (R01801, EC 2.7.8.5). Catalysed by CDP-diacylglycerol---glycerol-3-phosphate 3-phosphatidyltransferase: pgsA (DSCW_01830).
  Phosphatidylglycerophosphate => Phosphatidylglycerol. Phosphatidylglycerophosphate + H2O <=> Phosphatidylglycerol + Orthophosphate (R02029, EC 3.1.3.27). Catalysed by phosphatidylglycerophosphatase A: pgpA (DSCW_06750).
  CDP-diacylglycerol + Phosphatidylglycerol => Cardiolipin. Phosphatidylglycerol + CDP-diacylglycerol <=> Cardiolipin + CMP (R02030, EC 2.7.8.41). Catalysed by cardiolipin synthase (CMP-forming): DSCW_35710.
  Phosphatidylglycerol => Cardiolipin. 2 Phosphatidylglycerol <=> Cardiolipin + Glycerol (R07390, EC 2.7.8.-). Catalysed by cardiolipin synthase A/B: clsA (DSCW_46170).
  Phosphatidylglycerol => Cardiolipin. Phosphatidylglycerol + Phosphatidylethanolamine <=> Cardiolipin + Ethanolamine (R11062, EC 2.7.8.-). Catalysed by cardiolipin synthase C: DSCW_27660, DSCW_50390, DSCW_58800.

Modules complete in this genome
  Phosphatidylethanolamine (PE) biosynthesis, PA => PS => PE (M00093)
